# Cell cycle organisation > cytokinesis > phragmoplast microtubule organization > microtubule plus-end-tracking protein (EB1)

Organism: Punica granatum
Source: MapMan bin assignment (PLAZA 5.0)

Genes assigned to this bin (2):
- PGR083G1666
- PGR102G2575

Identifier: 13.4.3.1
Parent bin: Cell cycle organisation > cytokinesis > phragmoplast microtubule organization
